DNA replication in Aspergillus pseudotamarii

Class: Genetic information processing. Proteins placed by automatic annotation (unreviewed entries).

Member: ribonucleoside-diphosphate reductase (EC 1.17.4.1). Genes: BDV38DRAFT_105195 (A0A5N6SU38)
  a 2'-deoxyribonucleoside 5'-diphosphate + [thioredoxin]-disulfide + H2O = a ribonucleoside 5'-diphosphate + [thioredoxin]-dithiol [RHEA:23252]
